Organism: Flavobacterium alkalisoli. Proteins placed by automatic annotation (unreviewed entries).

Sub-pathway: chorismate from D-erythrose 4-phosphate and phosphoenolpyruvate
Step 3 of 7: 3-dehydroquinate dehydratase (EC 4.2.1.10). Genes: aroQ (FUA48_08805, A0A5B9FTW9)
  3-dehydroquinate = 3-dehydroshikimate + H2O [RHEA:21096]
Step 5 of 7: shikimate kinase (EC 2.7.1.71). Genes: aroK (FUA48_16770, A0A5B9G136)
  shikimate + ATP = 3-phosphoshikimate + ADP + H(+) [RHEA:13121]
Step 6 of 7: 3-phosphoshikimate 1-carboxyvinyltransferase (EC 2.5.1.19). Genes: aroA (FUA48_06760, A0A5B9FQP6)
  3-phosphoshikimate + phosphoenolpyruvate = 5-O-(1-carboxyvinyl)-3-phosphoshikimate + phosphate [RHEA:21256]
Step 7 of 7: chorismate synthase (EC 4.2.3.5). Genes: aroC (FUA48_13890, A0A5B9FXX9)
  5-O-(1-carboxyvinyl)-3-phosphoshikimate = chorismate + phosphate [RHEA:21020]

Pathway: chorismate biosynthesis (metabolic intermediate biosynthesis) in Flavobacterium alkalisoli.
